Organism: Cardamine hirsuta
Source: MapMan bin assignment (PLAZA 5.0)

Genes assigned to this bin (2):
- CARHR076300
- CARHR197510

MapMan bin: RNA processing > RNA modification > tRNA methylation > tRNA guanosine-methyltransferase (TRM1)
Identifier: 16.5.7.6
Parent bin: RNA processing > RNA modification > tRNA methylation
